Purine nucleoside salvage in Massilia cellulosiltytica

Class: Purine metabolism. Proteins placed by automatic annotation (unreviewed entries).

Other members. Genes: xapA (GPY61_17565, A0A7X3G129)
